One subsystem of EMBL GEMs Virgibacillus soli PL205, a genome-scale metabolic model of Virgibacillus soli PL205: 4 reactions and 7 genes.
The model file names no subsystems; reactions are grouped by the subsystem or pathway that their identifiers have in BiGG, VMH, KEGG or MetaCyc, so a group may be only a fragment of its pathway.

reaction | equation | compartment | EC | gene rule | PMID
FMN reductase  NADPH dependent | FMN + H+ + NADPH => NADP+ + Flavin mononucleotide reduced | cytosol | - | - | -
Menaquinol oxidase  71 protons | 2 H+ [cytosol] + 0.5 O2 [cytosol] + Menaquinol 7 [cytosol] => H2O [cytosol] + 2 H+ [extracellular space] + Menaquinone 7 [cytosol] | several | - | WP_057987930.1 and WP_057987932.1 | -
NADH dehydrogenase  Menaquinone 7  no proton | H+ + NADH + Menaquinone 7 => NAD+ + Menaquinol 7 | cytosol | - | WP_057984229.1 or WP_057984236.1 | -
Nitrate reductase | 2 H+ [cytosol] + Nitrate [cytosol] + Menaquinol 7 [cytosol] => H2O [cytosol] + Nitrite [cytosol] + 2 H+ [extracellular space] + Menaquinone 7 [cytosol] | several | - | WP_057988544.1 and WP_057988546.1 and WP_057988672.1 | -

Subsystem: Membrane bioenergetics